Organism: Inhella crocodyli. Proteins placed by automatic annotation (unreviewed entries).

Other members. Genes: cobA (EOD73_05970, A0A3S2ULE4), cobA (EOD73_10325, A0A3S2XTH9)

Pathway: siroheme biosynthesis (porphyrin-containing compound metabolism) in Inhella crocodyli.
